Pathway: Fatty acid biosynthesis - Mixta intestinalis
KEGG pathway mint00061
Organism: Mixta intestinalis (Prokaryotes > Bacteria > Enterobacteria > Mixta)
Derived from the reference map by orthology, which does not show that the pathway is active here.
Class: Metabolism > Lipid metabolism

[Fatty acid biosynthesis, elongation (module M00083, complete in this genome)]
1. Acetyl-[acyl-carrier protein] + Malonyl-[acyl-carrier protein] => Acetoacetyl-[acp]. Acetyl-[acyl-carrier protein] + Malonyl-[acyl-carrier protein] <=> Acetoacetyl-[acp] + CO2 + Acyl-carrier protein (R04355, EC 2.3.1.179, 2.3.1.41). Catalysed by 3-oxoacyl-[acyl-carrier-protein] synthase I: fabB (C7M51_02136), C7M51_01535; 3-oxoacyl-[acyl-carrier-protein] synthase II: fabF_5 (C7M51_01730).
2. Acetoacetyl-[acp] <=> (3R)-3-Hydroxybutanoyl-[acyl-carrier protein]. (3R)-3-Hydroxybutanoyl-[acyl-carrier protein] + NADP+ <=> Acetoacetyl-[acp] + NADPH + H+ (R04533, EC 1.1.1.100). Catalysed by 3-oxoacyl-[acyl-carrier protein] reductase: fabG_2 (C7M51_00829), fabG_3 (C7M51_00905), fabG_4 (C7M51_01728).
3. (3R)-3-Hydroxybutanoyl-[acyl-carrier protein] <=> But-2-enoyl-[acyl-carrier protein]. (3R)-3-Hydroxybutanoyl-[acyl-carrier protein] <=> But-2-enoyl-[acyl-carrier protein] + H2O (R04428, EC 4.2.1.59). Catalysed by 3-hydroxyacyl-[acyl-carrier protein] dehydratase / trans-2-decenoyl-[acyl-carrier protein] isomerase: fabA (C7M51_00791); 3-hydroxyacyl-[acyl-carrier-protein] dehydratase: fabZ_1 (C7M51_00141).
4. But-2-enoyl-[acyl-carrier protein] <=> Butyryl-[acp]. Butyryl-[acp] + NAD+ <=> But-2-enoyl-[acyl-carrier protein] + NADH + H+ (R04429, EC 1.3.1.9). Catalysed by enoyl-[acyl-carrier protein] reductase I: fabI (C7M51_01394). Alternatively: Butyryl-[acp] + NADP+ <=> But-2-enoyl-[acyl-carrier protein] + NADPH + H+ (R04430, EC 1.3.1.10). Catalysed by enoyl-[acyl-carrier protein] reductase I: fabI.
5. Butyryl-[acp] + Malonyl-[acyl-carrier protein] => 3-Oxohexanoyl-[acp]. Butyryl-[acp] + Malonyl-[acyl-carrier protein] <=> 3-Oxohexanoyl-[acp] + CO2 + Acyl-carrier protein (R04952, EC 2.3.1.179, 2.3.1.41). Catalysed by 3-oxoacyl-[acyl-carrier-protein] synthase I: fabB, C7M51_01535; 3-oxoacyl-[acyl-carrier-protein] synthase II: fabF_5.
6. 3-Oxohexanoyl-[acp] <=> (3R)-3-Hydroxyhexanoyl-[acyl-carrier protein]. (3R)-3-Hydroxyhexanoyl-[acyl-carrier protein] + NADP+ <=> 3-Oxohexanoyl-[acp] + NADPH + H+ (R04953, EC 1.1.1.100). Catalysed by 3-oxoacyl-[acyl-carrier protein] reductase: fabG_2, fabG_3, fabG_4.
7. (3R)-3-Hydroxyhexanoyl-[acyl-carrier protein] <=> trans-Hex-2-enoyl-[acp]. (3R)-3-Hydroxyhexanoyl-[acyl-carrier protein] <=> trans-Hex-2-enoyl-[acp] + H2O (R04954, EC 4.2.1.59). Catalysed by 3-hydroxyacyl-[acyl-carrier protein] dehydratase / trans-2-decenoyl-[acyl-carrier protein] isomerase: fabA; 3-hydroxyacyl-[acyl-carrier-protein] dehydratase: fabZ_1.
8. trans-Hex-2-enoyl-[acp] <=> Hexanoyl-[acp]. Hexanoyl-[acp] + NAD+ <=> trans-Hex-2-enoyl-[acp] + NADH + H+ (R04955, EC 1.3.1.9). Catalysed by enoyl-[acyl-carrier protein] reductase I: fabI. Alternatively: Hexanoyl-[acp] + NADP+ <=> trans-Hex-2-enoyl-[acp] + NADPH + H+ (R04956, EC 1.3.1.10). Catalysed by enoyl-[acyl-carrier protein] reductase I: fabI.
9. Hexanoyl-[acp] + Malonyl-[acyl-carrier protein] => 3-Oxooctanoyl-[acp]. Hexanoyl-[acp] + Malonyl-[acyl-carrier protein] <=> 3-Oxooctanoyl-[acp] + CO2 + Acyl-carrier protein (R04957, EC 2.3.1.179, 2.3.1.41). Catalysed by 3-oxoacyl-[acyl-carrier-protein] synthase I: fabB, C7M51_01535; 3-oxoacyl-[acyl-carrier-protein] synthase II: fabF_5.
10. 3-Oxooctanoyl-[acp] <=> (3R)-3-Hydroxyoctanoyl-[acyl-carrier protein]. (3R)-3-Hydroxyoctanoyl-[acyl-carrier protein] + NADP+ <=> 3-Oxooctanoyl-[acp] + NADPH + H+ (R04536, EC 1.1.1.100). Catalysed by 3-oxoacyl-[acyl-carrier protein] reductase: fabG_2, fabG_3, fabG_4.
11. (3R)-3-Hydroxyoctanoyl-[acyl-carrier protein] <=> trans-Oct-2-enoyl-[acp]. (3R)-3-Hydroxyoctanoyl-[acyl-carrier protein] <=> trans-Oct-2-enoyl-[acp] + H2O (R04537, EC 4.2.1.59). Catalysed by 3-hydroxyacyl-[acyl-carrier protein] dehydratase / trans-2-decenoyl-[acyl-carrier protein] isomerase: fabA; 3-hydroxyacyl-[acyl-carrier-protein] dehydratase: fabZ_1.
12. trans-Oct-2-enoyl-[acp] <=> Octanoyl-[acp]. Octanoyl-[acp] + NAD+ <=> trans-Oct-2-enoyl-[acp] + NADH + H+ (R04958, EC 1.3.1.9). Catalysed by enoyl-[acyl-carrier protein] reductase I: fabI. Alternatively: Octanoyl-[acp] + NADP+ <=> trans-Oct-2-enoyl-[acp] + NADPH + H+ (R04959, EC 1.3.1.10). Catalysed by enoyl-[acyl-carrier protein] reductase I: fabI.
13. Octanoyl-[acp] + Malonyl-[acyl-carrier protein] => 3-Oxodecanoyl-[acp]. Octanoyl-[acp] + Malonyl-[acyl-carrier protein] <=> 3-Oxodecanoyl-[acp] + CO2 + Acyl-carrier protein (R04960, EC 2.3.1.179, 2.3.1.41). Catalysed by 3-oxoacyl-[acyl-carrier-protein] synthase I: fabB, C7M51_01535; 3-oxoacyl-[acyl-carrier-protein] synthase II: fabF_5.
14. 3-Oxodecanoyl-[acp] <=> (3R)-3-Hydroxydecanoyl-[acyl-carrier protein]. (3R)-3-Hydroxydecanoyl-[acyl-carrier protein] + NADP+ <=> 3-Oxodecanoyl-[acp] + NADPH (R04534, EC 1.1.1.100). Catalysed by 3-oxoacyl-[acyl-carrier protein] reductase: fabG_2, fabG_3, fabG_4.
15. (3R)-3-Hydroxydecanoyl-[acyl-carrier protein] <=> trans-Dec-2-enoyl-[acp]. (3R)-3-Hydroxydecanoyl-[acyl-carrier protein] <=> trans-Dec-2-enoyl-[acp] + H2O (R04535, EC 4.2.1.59). Catalysed by 3-hydroxyacyl-[acyl-carrier protein] dehydratase / trans-2-decenoyl-[acyl-carrier protein] isomerase: fabA; 3-hydroxyacyl-[acyl-carrier-protein] dehydratase: fabZ_1.
16. trans-Dec-2-enoyl-[acp] <=> Decanoyl-[acp]. Decanoyl-[acp] + NAD+ <=> trans-Dec-2-enoyl-[acp] + NADH + H+ (R04961, EC 1.3.1.9). Catalysed by enoyl-[acyl-carrier protein] reductase I: fabI. Alternatively: Decanoyl-[acp] + NADP+ <=> trans-Dec-2-enoyl-[acp] + NADPH + H+ (R04962, EC 1.3.1.10). Catalysed by enoyl-[acyl-carrier protein] reductase I: fabI.
17. Decanoyl-[acp] + Malonyl-[acyl-carrier protein] => 3-Oxododecanoyl-[acp]. Decanoyl-[acp] + Malonyl-[acyl-carrier protein] <=> 3-Oxododecanoyl-[acp] + CO2 + Acyl-carrier protein (R04963, EC 2.3.1.179, 2.3.1.41). Catalysed by 3-oxoacyl-[acyl-carrier-protein] synthase I: fabB, C7M51_01535; 3-oxoacyl-[acyl-carrier-protein] synthase II: fabF_5.
18. 3-Oxododecanoyl-[acp] <=> (3R)-3-Hydroxydodecanoyl-[acyl-carrier protein]. (3R)-3-Hydroxydodecanoyl-[acyl-carrier protein] + NADP+ <=> 3-Oxododecanoyl-[acp] + NADPH + H+ (R04964, EC 1.1.1.100). Catalysed by 3-oxoacyl-[acyl-carrier protein] reductase: fabG_2, fabG_3, fabG_4.
19. (3R)-3-Hydroxydodecanoyl-[acyl-carrier protein] <=> trans-Dodec-2-enoyl-[acp]. (3R)-3-Hydroxydodecanoyl-[acyl-carrier protein] <=> trans-Dodec-2-enoyl-[acp] + H2O (R04965, EC 4.2.1.59). Catalysed by 3-hydroxyacyl-[acyl-carrier protein] dehydratase / trans-2-decenoyl-[acyl-carrier protein] isomerase: fabA; 3-hydroxyacyl-[acyl-carrier-protein] dehydratase: fabZ_1.
20. trans-Dodec-2-enoyl-[acp] <=> Dodecanoyl-[acyl-carrier protein]. Dodecanoyl-[acyl-carrier protein] + NAD+ <=> trans-Dodec-2-enoyl-[acp] + NADH + H+ (R04724, EC 1.3.1.9). Catalysed by enoyl-[acyl-carrier protein] reductase I: fabI. Alternatively: Dodecanoyl-[acyl-carrier protein] + NADP+ <=> trans-Dodec-2-enoyl-[acp] + NADPH + H+ (R04725, EC 1.3.1.10). Catalysed by enoyl-[acyl-carrier protein] reductase I: fabI.
21. Dodecanoyl-[acyl-carrier protein] + Malonyl-[acyl-carrier protein] => 3-Oxotetradecanoyl-[acp]. Dodecanoyl-[acyl-carrier protein] + Malonyl-[acyl-carrier protein] <=> 3-Oxotetradecanoyl-[acp] + CO2 + Acyl-carrier protein (R04726, EC 2.3.1.179, 2.3.1.41). Catalysed by 3-oxoacyl-[acyl-carrier-protein] synthase I: fabB, C7M51_01535; 3-oxoacyl-[acyl-carrier-protein] synthase II: fabF_5.
22. 3-Oxotetradecanoyl-[acp] <=> (3R)-3-Hydroxytetradecanoyl-[acyl-carrier protein]. (3R)-3-Hydroxytetradecanoyl-[acyl-carrier protein] + NADP+ <=> 3-Oxotetradecanoyl-[acp] + NADPH + H+ (R04566, EC 1.1.1.100). Catalysed by 3-oxoacyl-[acyl-carrier protein] reductase: fabG_2, fabG_3, fabG_4.
23. (3R)-3-Hydroxytetradecanoyl-[acyl-carrier protein] <=> trans-Tetradec-2-enoyl-[acp]. (3R)-3-Hydroxytetradecanoyl-[acyl-carrier protein] <=> trans-Tetradec-2-enoyl-[acp] + H2O (R04568, EC 4.2.1.59). Catalysed by 3-hydroxyacyl-[acyl-carrier protein] dehydratase / trans-2-decenoyl-[acyl-carrier protein] isomerase: fabA; 3-hydroxyacyl-[acyl-carrier-protein] dehydratase: fabZ_1.
24. trans-Tetradec-2-enoyl-[acp] <=> Tetradecanoyl-[acp]. Tetradecanoyl-[acp] + NAD+ <=> trans-Tetradec-2-enoyl-[acp] + NADH + H+ (R04966, EC 1.3.1.9). Catalysed by enoyl-[acyl-carrier protein] reductase I: fabI. Alternatively: Tetradecanoyl-[acp] + NADP+ <=> trans-Tetradec-2-enoyl-[acp] + NADPH + H+ (R04967, EC 1.3.1.10). Catalysed by enoyl-[acyl-carrier protein] reductase I: fabI.
25. Tetradecanoyl-[acp] + Malonyl-[acyl-carrier protein] => 3-Oxohexadecanoyl-[acp]. Tetradecanoyl-[acp] + Malonyl-[acyl-carrier protein] <=> 3-Oxohexadecanoyl-[acp] + CO2 + Acyl-carrier protein (R04968, EC 2.3.1.179, 2.3.1.41). Catalysed by 3-oxoacyl-[acyl-carrier-protein] synthase I: fabB, C7M51_01535; 3-oxoacyl-[acyl-carrier-protein] synthase II: fabF_5.
26. 3-Oxohexadecanoyl-[acp] <=> (3R)-3-Hydroxypalmitoyl-[acyl-carrier protein]. (3R)-3-Hydroxypalmitoyl-[acyl-carrier protein] + NADP+ <=> 3-Oxohexadecanoyl-[acp] + NADPH + H+ (R04543, EC 1.1.1.100). Catalysed by 3-oxoacyl-[acyl-carrier protein] reductase: fabG_2, fabG_3, fabG_4.
27. (3R)-3-Hydroxypalmitoyl-[acyl-carrier protein] <=> trans-Hexadec-2-enoyl-[acp]. (3R)-3-Hydroxypalmitoyl-[acyl-carrier protein] <=> trans-Hexadec-2-enoyl-[acp] + H2O (R04544, EC 4.2.1.59). Catalysed by 3-hydroxyacyl-[acyl-carrier protein] dehydratase / trans-2-decenoyl-[acyl-carrier protein] isomerase: fabA; 3-hydroxyacyl-[acyl-carrier-protein] dehydratase: fabZ_1.
28. trans-Hexadec-2-enoyl-[acp] <=> Hexadecanoyl-[acp]. Hexadecanoyl-[acp] + NAD+ <=> trans-Hexadec-2-enoyl-[acp] + NADH + H+ (R04969, EC 1.3.1.9). Catalysed by enoyl-[acyl-carrier protein] reductase I: fabI. Alternatively: Hexadecanoyl-[acp] + NADP+ <=> trans-Hexadec-2-enoyl-[acp] + NADPH + H+ (R04970, EC 1.3.1.10). Catalysed by enoyl-[acyl-carrier protein] reductase I: fabI.

[Fatty acid biosynthesis, initiation (module M00082, complete in this genome)]
1. Acetyl-CoA <=> Malonyl-CoA. ATP + Acetyl-CoA + HCO3- <=> ADP + Orthophosphate + Malonyl-CoA (R00742, EC 6.4.1.2). Catalysed by acetyl-CoA carboxylase, biotin carboxylase subunit: accC (C7M51_03969); acetyl-CoA carboxylase carboxyl transferase subunit alpha: accA (C7M51_00146); acetyl-CoA carboxylase carboxyl transferase subunit beta: accD (C7M51_02128); acetyl-CoA carboxylase biotin carboxyl carrier protein: accB (C7M51_03970).
2. Malonyl-CoA => Malonyl-[acyl-carrier protein]. Malonyl-CoA + Acyl-carrier protein <=> CoA + Malonyl-[acyl-carrier protein] (R01626, EC 2.3.1.39). Catalysed by [acyl-carrier-protein] S-malonyltransferase: fenF (C7M51_00842), fabD_1 (C7M51_00904).
3. From the substrate of step 1: Acetyl-CoA => Acetyl-[acyl-carrier protein]. Reaction R01624. No gene is listed for this step.
4. Acetyl-[acyl-carrier protein] + Malonyl-[acyl-carrier protein] => Acetoacetyl-[acp]. Reaction R04355 (fabB, C7M51_01535, fabF_5), as in step 1 of module M00083.
  Alternative to steps 3-4: Acetyl-CoA + Malonyl-[acyl-carrier protein] => Acetoacetyl-[acp]. Acetyl-CoA + Malonyl-[acyl-carrier protein] <=> Acetoacetyl-[acp] + CoA + CO2 (R10707, EC 2.3.1.180). Catalysed by 3-oxoacyl-[acyl-carrier-protein] synthase III: fabH (C7M51_00903).

[Further reactions]
  Hexadecanoic acid => Palmitoyl-CoA. ATP + Hexadecanoic acid + CoA <=> AMP + Palmitoyl-CoA + Diphosphate (R01280, EC 6.2.1.3). Catalysed by long-chain-fatty-acid---CoA ligase: fadD (C7M51_01507).
  Acyl-[acyl-carrier protein] + Malonyl-[acyl-carrier protein] => 3-Oxoacyl-[acyl-carrier protein]. Acyl-[acyl-carrier protein] + Malonyl-[acyl-carrier protein] <=> 3-Oxoacyl-[acyl-carrier protein] + CO2 + Acyl-carrier protein (R02768, EC 2.3.1.179, 2.3.1.41). Catalysed by 3-oxoacyl-[acyl-carrier-protein] synthase I: fabB, C7M51_01535; 3-oxoacyl-[acyl-carrier-protein] synthase II: fabF_5.
  3-Oxoacyl-[acyl-carrier protein] <=> (3R)-3-Hydroxyacyl-[acyl-carrier protein]. (3R)-3-Hydroxyacyl-[acyl-carrier protein] + NADP+ <=> 3-Oxoacyl-[acyl-carrier protein] + NADPH + H+ (R02767, EC 1.1.1.100). Catalysed by 3-oxoacyl-[acyl-carrier protein] reductase: fabG_2, fabG_3, fabG_4.
  (3R)-3-Hydroxyacyl-[acyl-carrier protein] <=> trans-2,3-Dehydroacyl-[acyl-carrier protein]. (3R)-3-Hydroxyacyl-[acyl-carrier protein] <=> trans-2,3-Dehydroacyl-[acyl-carrier protein] + H2O (R10208, EC 4.2.1.59). Catalysed by 3-hydroxyacyl-[acyl-carrier protein] dehydratase / trans-2-decenoyl-[acyl-carrier protein] isomerase: fabA; 3-hydroxyacyl-[acyl-carrier-protein] dehydratase: fabZ_1.
  trans-2,3-Dehydroacyl-[acyl-carrier protein] <=> Acyl-[acyl-carrier protein]. Acyl-[acyl-carrier protein] + NAD+ <=> trans-2,3-Dehydroacyl-[acyl-carrier protein] + NADH + H+ (R01403, EC 1.3.1.9). Catalysed by enoyl-[acyl-carrier protein] reductase I: fabI.
  trans-2,3-Dehydroacyl-[acyl-carrier protein] <=> Acyl-[acyl-carrier protein]. Acyl-[acyl-carrier protein] + NADP+ <=> trans-2,3-Dehydroacyl-[acyl-carrier protein] + NADPH + H+ (R01404, EC 1.3.1.10). Catalysed by enoyl-[acyl-carrier protein] reductase I: fabI.
  Hexadecanoyl-[acp] + Malonyl-[acyl-carrier protein] => 3-Oxostearoyl-[acp]. Hexadecanoyl-[acp] + Malonyl-[acyl-carrier protein] <=> 3-Oxostearoyl-[acp] + Acyl-carrier protein + CO2 (R07762, EC 2.3.1.179, 2.3.1.41). Catalysed by 3-oxoacyl-[acyl-carrier-protein] synthase I: fabB, C7M51_01535; 3-oxoacyl-[acyl-carrier-protein] synthase II: fabF_5.
  3-Oxostearoyl-[acp] <=> (3R)-3-Hydroxyoctadecanoyl-[acyl-carrier protein]. 3-Oxostearoyl-[acp] + NADPH + H+ <=> (3R)-3-Hydroxyoctadecanoyl-[acyl-carrier protein] + NADP+ (R07763, EC 1.1.1.100). Catalysed by 3-oxoacyl-[acyl-carrier protein] reductase: fabG_2, fabG_3, fabG_4.
  (3R)-3-Hydroxyoctadecanoyl-[acyl-carrier protein] <=> (2E)-Octadecenoyl-[acp]. (3R)-3-Hydroxyoctadecanoyl-[acyl-carrier protein] <=> (2E)-Octadecenoyl-[acp] + H2O (R07764, EC 2.3.1.-, 4.2.1.-). Catalysed by 3-hydroxyacyl-[acyl-carrier-protein] dehydratase: fabZ_1.
  (2E)-Octadecenoyl-[acp] <=> Octadecanoyl-[acyl-carrier protein]. (2E)-Octadecenoyl-[acp] + NADH + H+ <=> Octadecanoyl-[acyl-carrier protein] + NAD+ (R07765, EC 1.3.1.9). Catalysed by enoyl-[acyl-carrier protein] reductase I: fabI.
  trans-Dec-2-enoyl-[acp] <=> cis-Dec-3-enoyl-[acp] (R07639, EC 5.3.3.14). Catalysed by 3-hydroxyacyl-[acyl-carrier protein] dehydratase / trans-2-decenoyl-[acyl-carrier protein] isomerase: fabA.
  Long-chain fatty acid => Long-chain acyl-CoA. ATP + Long-chain fatty acid + CoA <=> AMP + Diphosphate + Long-chain acyl-CoA (R00390, EC 6.2.1.3). Catalysed by long-chain-fatty-acid---CoA ligase: fadD.

[Other genes on the map]
  acpP_1 (C7M51_00831): Acyl carrier protein [K02078]
  acpP_2 (C7M51_00906): Acyl carrier protein [K02078]
  C7M51_01731: hypothetical protein [K02078]

[Modules complete in this genome]
  beta-Oxidation, acyl-CoA synthesis (M00086)
  Fatty acid biosynthesis, initiation (M00082)
  Fatty acid biosynthesis, elongation (M00083)
